Organism: Nocardioides silvaticus. Proteins placed by automatic annotation (unreviewed entries).

Member: aconitate hydratase (EC 4.2.1.3). Genes: acnA (DJ010_06170, A0A316TJE5)
  citrate = D-threo-isocitrate [RHEA:10336]
Member: 3-isopropylmalate dehydratase (EC 4.2.1.33). Genes: leuC (DJ010_17450, A0A316THL0)
  (2R,3S)-3-isopropylmalate = (2S)-2-isopropylmalate [RHEA:32287]

Pathway: propanoate degradation (organic acid metabolism) in Nocardioides silvaticus.
